Organism: Chara braunii
Source: MapMan bin assignment (PLAZA 5.0)

Genes assigned to this bin (1):
- CBR_g29933

MapMan bin: Photosynthesis > photophosphorylation > photosystem II > assembly > chaperone-like assembly factor (SCO2/CYO1)
Identifier: 1.1.1.3.16
Parent bin: Photosynthesis > photophosphorylation > photosystem II > assembly
